Iron-sulfur cluster biosynthesis in Vibrio genomosp. F10

Class: Cofactor biosynthesis. Proteins placed by automatic annotation (unreviewed entries).

Member: cysteine desulfurase (EC 2.8.1.7). Genes: iscS (A6E14_13635, A0A1B9QWH3)
  (sulfur carrier)-H + L-cysteine = (sulfur carrier)-SH + L-alanine [RHEA:43892]
